Nezara viridula
===============

Carbohydrate-active enzymes of this genome, by CAZy family (locus or protein name [GenBank protein]).
Taxonomy ID: 85310
Lineage: cellular organisms; Eukaryota; Opisthokonta; Metazoa; Eumetazoa; Bilateria; Protostomia; Ecdysozoa; Panarthropoda; Arthropoda; Mandibulata; Pancrustacea; Altocrustacea; Allotriocarida; Hexapoda; Insecta; Dicondylia; Pterygota; Neoptera; Eumetabola; Paraneoptera; Hemiptera; Prosorrhyncha; Heteroptera; Euheteroptera; Neoheteroptera; Panheteroptera; Pentatomomorpha; Pentatomoidea; Pentatomidae; Pentatominae; Nezara
Glycoside Hydrolases (GH) in 112 proteins; GlycosylTransferases (GT) in 142 proteins; Auxiliary Activitys (AA) in 47 proteins; Carbohydrate-Binding Modules (CBM) in 47 proteins

GH1 (6): NEZAVI_ LOCUS 13689 (fragment) [CAH1405482.1]; NEZAVI_ LOCUS 10987 [CAH1402084.1]; NEZAVI_ LOCUS 3131 [CAH1392278.1]; NEZAVI_ LOCUS 3287 [CAH1392477.1]; NEZAVI_ LOCUS 3196 (fragment) [CAH1392358.1]; NEZAVI_ LOCUS 3130 [CAH1392277.1]
GH2 (5): NEZAVI_ LOCUS 7816 [CAH1398096.1]; NEZAVI_ LOCUS 1699 [CAH1390501.1]; NEZAVI_ LOCUS 14676 [CAH1406818.1]; NEZAVI_ LOCUS 13681 [CAH1405472.1]; NEZAVI_ LOCUS 13682 [CAH1405474.1]
GH13 (6): NEZAVI_ LOCUS 7558 [CAH1397787.1]; NEZAVI_ LOCUS 11508 [CAH1402760.1]; NEZAVI_ LOCUS 11510 [CAH1402764.1]; NEZAVI_ LOCUS 11509 [CAH1402761.1]; NEZAVI_ LOCUS 11507 [CAH1402759.1]; NEZAVI_ LOCUS 2997 [CAH1392119.1]
GH13+GH13 (1): NEZAVI_ LOCUS 2885 [CAH1391971.1]
GH13+GH133 (1): NEZAVI_ LOCUS 14437 [CAH1406517.1]
GH16 (2): NEZAVI_ LOCUS 9735 [CAH1400514.1]; NEZAVI_ LOCUS 9737 [CAH1400518.1]
GH18 (8): NEZAVI_ LOCUS 8505 [CAH1398952.1]; NEZAVI_ LOCUS 5346 [CAH1394994.1]; NEZAVI_ LOCUS 15883 [CAH1408327.1]; NEZAVI_ LOCUS 12320 [CAH1403763.1]; NEZAVI_ LOCUS 12324 [CAH1403768.1]; NEZAVI_ LOCUS 12323 [CAH1403767.1]; NEZAVI_ LOCUS 12322 (fragment) [CAH1403766.1]; NEZAVI_ LOCUS 12321 [CAH1403765.1]
GH18+CBM14 (1): NEZAVI_ LOCUS 3928 [CAH1393224.1]
GH18+CBM14+CBM14 (1): NEZAVI_ LOCUS 12062 [CAH1403452.1]
GH18+CBM14+CBM14+CBM14 (1): NEZAVI_ LOCUS 2692 (fragment) [CAH1391742.1]
GH18+CBM14+GH18+CBM14+CBM14+CBM14+GH18+GH18+CBM14+GH18 (1): NEZAVI_ LOCUS 6537 [CAH1396475.1]
GH18+GH18+CBM14 (1): NEZAVI_ LOCUS 2376 (fragment) [CAH1391338.1]
GH18+GH18+GH18 (1): NEZAVI_ LOCUS 5347 (fragment) [CAH1394995.1]
GH19 (3): NEZAVI_ LOCUS 10966 [CAH1402057.1]; NEZAVI_ LOCUS 10141 [CAH1401033.1]; NEZAVI_ LOCUS 10142 [CAH1401034.1]
GH20 (7): NEZAVI_ LOCUS 7008 [CAH1397085.1]; NEZAVI_ LOCUS 8369 [CAH1398779.1]; NEZAVI_ LOCUS 9173 [CAH1399796.1]; NEZAVI_ LOCUS 6071 (fragment) [CAH1395896.1]; NEZAVI_ LOCUS 4843 [CAH1394321.1]; NEZAVI_ LOCUS 14081 [CAH1406038.1]; NEZAVI_ LOCUS 3637 [CAH1392887.1]
GH22 (3): NEZAVI_ LOCUS 7952 [CAH1398266.1]; NEZAVI_ LOCUS 13783 (fragment) [CAH1405612.1]; NEZAVI_ LOCUS 13782 (fragment) [CAH1405611.1]
GH22+GH22 (1): NEZAVI_ LOCUS 7953 [CAH1398268.1]
GH25 (1): NEZAVI_ LOCUS 9338 [CAH1400024.1]
GH26 (18): NEZAVI_ LOCUS 676 [CAH1389233.1]; NEZAVI_ LOCUS 686 [CAH1389246.1]; NEZAVI_ LOCUS 674 [CAH1389230.1]; NEZAVI_ LOCUS 688 (fragment) [CAH1389248.1]; NEZAVI_ LOCUS 683 [CAH1389241.1]; NEZAVI_ LOCUS 677 [CAH1389234.1]; NEZAVI_ LOCUS 682 (fragment) [CAH1389239.1]; NEZAVI_ LOCUS 692 [CAH1389253.1]; NEZAVI_ LOCUS 689 [CAH1389249.1]; NEZAVI_ LOCUS 687 (fragment) [CAH1389247.1]; NEZAVI_ LOCUS 675 [CAH1389232.1]; NEZAVI_ LOCUS 678 [CAH1389235.1]; NEZAVI_ LOCUS 684 [CAH1389244.1]; NEZAVI_ LOCUS 679 [CAH1389236.1]; NEZAVI_ LOCUS 685 [CAH1389245.1]; NEZAVI_ LOCUS 681 [CAH1389238.1]; NEZAVI_ LOCUS 689 [CAH1389251.1]; NEZAVI_ LOCUS 680 [CAH1389237.1]
GH27 (3): NEZAVI_ LOCUS 4117 [CAH1393444.1]; NEZAVI_ LOCUS 3555 [CAH1392789.1]; NEZAVI_ LOCUS 2667 [CAH1391697.1]
GH29 (3): NEZAVI_ LOCUS 6469 [CAH1396389.1]; NEZAVI_ LOCUS 1461 [CAH1390225.1]; NEZAVI_ LOCUS 1441 [CAH1390200.1]
GH31 (5): NEZAVI_ LOCUS 9175 [CAH1399799.1]; NEZAVI_ LOCUS 6375 [CAH1396273.1]; NEZAVI_ LOCUS 513 [CAH1389043.1]; NEZAVI_ LOCUS 15008 [CAH1407238.1]; NEZAVI_ LOCUS 11236 [CAH1402416.1]
GH35 (2): NEZAVI_ LOCUS 11427 [CAH1402662.1]; NEZAVI_ LOCUS 10173 [CAH1401071.1]
GH37 (9): NEZAVI_ LOCUS 8435 (fragment) [CAH1398864.1]; NEZAVI_ LOCUS 8845 (fragment) [CAH1399386.1]; NEZAVI_ LOCUS 5558 [CAH1395248.1]; NEZAVI_ LOCUS 135 [CAH1388531.1]; NEZAVI_ LOCUS 2154 (fragment) [CAH1391066.1]; NEZAVI_ LOCUS 1644 [CAH1390439.1]; NEZAVI_ LOCUS 2153 [CAH1391065.1]; NEZAVI_ LOCUS 15004 [CAH1407233.1]; NEZAVI_ LOCUS 12740 [CAH1404306.1]
GH38 (4): NEZAVI_ LOCUS 7866 [CAH1398163.1]; NEZAVI_ LOCUS 5631 [CAH1395333.1]; NEZAVI_ LOCUS 13916 [CAH1405830.1]; NEZAVI_ LOCUS 12519 (fragment) [CAH1404035.1]
GH39 (1): NEZAVI_ LOCUS 3556 [CAH1392790.1]
GH47 (4): NEZAVI_ LOCUS 8811 [CAH1399340.1]; NEZAVI_ LOCUS 1389 [CAH1390137.1]; NEZAVI_ LOCUS 14727 (fragment) [CAH1406888.1]; NEZAVI_ LOCUS 2840 [CAH1391916.1]
GH56 (2): NEZAVI_ LOCUS 12776 (fragment) [CAH1404348.1]; NEZAVI_ LOCUS 9411 [CAH1400109.1]
GH63 (1): NEZAVI_ LOCUS 1339 [CAH1390080.1]
GH79 (2): NEZAVI_ LOCUS 12755 [CAH1404323.1]; NEZAVI_ LOCUS 10591 [CAH1401599.1]
GH84 (1): NEZAVI_ LOCUS 13479 [CAH1405232.1]
GH85 (1): NEZAVI_ LOCUS 2221 [CAH1391144.1]
GH89 (1): NEZAVI_ LOCUS 6131 [CAH1395968.1]
GH99 (1): NEZAVI_ LOCUS 11176 (fragment) [CAH1402331.1]
GH116 (1): NEZAVI_ LOCUS 4776 (fragment) [CAH1394245.1]
GHnc (1): NEZAVI_ LOCUS 11267 [CAH1402447.1]
GT1 (50): NEZAVI_ LOCUS 9172 [CAH1399795.1]; NEZAVI_ LOCUS 9169 [CAH1399790.1]; NEZAVI_ LOCUS 8098 [CAH1398447.1]; NEZAVI_ LOCUS 9170 [CAH1399792.1]; NEZAVI_ LOCUS 8099 [CAH1398448.1]; NEZAVI_ LOCUS 9171 [CAH1399794.1]; NEZAVI_ LOCUS 897 [CAH1389496.1]; NEZAVI_ LOCUS 902 [CAH1389502.1]; NEZAVI_ LOCUS 907 [CAH1389507.1]; NEZAVI_ LOCUS 903 (fragment) [CAH1389503.1]; NEZAVI_ LOCUS 895 [CAH1389494.1]; NEZAVI_ LOCUS 893 [CAH1389492.1]; NEZAVI_ LOCUS 899 [CAH1389499.1]; NEZAVI_ LOCUS 891 [CAH1389490.1]; NEZAVI_ LOCUS 904 (fragment) [CAH1389504.1]; NEZAVI_ LOCUS 908 [CAH1389508.1]; NEZAVI_ LOCUS 900 [CAH1389500.1]; NEZAVI_ LOCUS 894 [CAH1389493.1]; NEZAVI_ LOCUS 892 [CAH1389491.1]; NEZAVI_ LOCUS 905 [CAH1389505.1]; NEZAVI_ LOCUS 909 [CAH1389510.1]; NEZAVI_ LOCUS 1913 [CAH1390771.1]; NEZAVI_ LOCUS 906 [CAH1389506.1]; NEZAVI_ LOCUS 901 [CAH1389501.1]; NEZAVI_ LOCUS 898 [CAH1389497.1]; NEZAVI_ LOCUS 896 [CAH1389495.1]; NEZAVI_ LOCUS 14497 [CAH1406598.1]; NEZAVI_ LOCUS 14476 (fragment) [CAH1406565.1]; NEZAVI_ LOCUS 14633 [CAH1406761.1]; NEZAVI_ LOCUS 14634 [CAH1406762.1]; NEZAVI_ LOCUS 11674 [CAH1402991.1]; NEZAVI_ LOCUS 11676 (fragment) [CAH1402993.1]; NEZAVI_ LOCUS 11697 [CAH1403021.1]; NEZAVI_ LOCUS 11699 [CAH1403023.1]; NEZAVI_ LOCUS 11147 [CAH1402290.1]; NEZAVI_ LOCUS 11145 [CAH1402288.1]; NEZAVI_ LOCUS 11154 [CAH1402297.1]; NEZAVI_ LOCUS 11142 [CAH1402285.1]; NEZAVI_ LOCUS 11155 [CAH1402298.1]; NEZAVI_ LOCUS 11158 [CAH1402302.1]; NEZAVI_ LOCUS 11150 [CAH1402293.1]; NEZAVI_ LOCUS 11148 [CAH1402291.1]; NEZAVI_ LOCUS 11144 [CAH1402287.1]; NEZAVI_ LOCUS 11151 [CAH1402294.1]; NEZAVI_ LOCUS 11141 [CAH1402284.1]; NEZAVI_ LOCUS 11152 [CAH1402295.1]; NEZAVI_ LOCUS 11153 [CAH1402296.1]; NEZAVI_ LOCUS 11146 [CAH1402289.1]; NEZAVI_ LOCUS 11149 [CAH1402292.1]; NEZAVI_ LOCUS 11156 [CAH1402299.1]
GT2 (4): NEZAVI_ LOCUS 2 [CAH1388350.1]; NEZAVI_ LOCUS 14087 [CAH1406054.1]; NEZAVI_ LOCUS 9818 [CAH1400616.1]; NEZAVI_ LOCUS 4073 [CAH1393393.1]
GT3 (1): NEZAVI_ LOCUS 6788 [CAH1396809.1]
GT4 (2): NEZAVI_ LOCUS 7060 [CAH1397159.1]; NEZAVI_ LOCUS 5813 [CAH1395561.1]
GT7 (5): NEZAVI_ LOCUS 15354 (fragment) [CAH1407688.1]; NEZAVI_ LOCUS 15355 (fragment) [CAH1407689.1]; NEZAVI_ LOCUS 13704 [CAH1405502.1]; NEZAVI_ LOCUS 13131 [CAH1404777.1]; NEZAVI_ LOCUS 9483 [CAH1400188.1]
GT8 (3): NEZAVI_ LOCUS 9127 [CAH1399740.1]; NEZAVI_ LOCUS 5829 [CAH1395579.1]; NEZAVI_ LOCUS 5927 (fragment) [CAH1395697.1]
GT8+GT49 (1): NEZAVI_ LOCUS 4511 (fragment) [CAH1393906.1]
GT10 (2): NEZAVI_ LOCUS 15205 [CAH1407503.1]; NEZAVI_ LOCUS 11314 [CAH1402505.1]
GT13 (2): NEZAVI_ LOCUS 10606 [CAH1401617.1]; NEZAVI_ LOCUS 4445 [CAH1393833.1]
GT14 (1): NEZAVI_ LOCUS 8143 [CAH1398512.1]
GT16 (2): NEZAVI_ LOCUS 7711 (fragment) [CAH1397973.1]; NEZAVI_ LOCUS 14461 [CAH1406548.1]
GT20 (2): NEZAVI_ LOCUS 15399 (fragment) [CAH1407752.1]; NEZAVI_ LOCUS 14331 [CAH1406378.1]
GT22 (3): NEZAVI_ LOCUS 14167 [CAH1406165.1]; NEZAVI_ LOCUS 11293 [CAH1402481.1]; NEZAVI_ LOCUS 3461 [CAH1392684.1]
GT23 (1): NEZAVI_ LOCUS 672 [CAH1389228.1]
GT24 (1): NEZAVI_ LOCUS 8455 [CAH1398887.1]
GT25 (1): NEZAVI_ LOCUS 984 (fragment) [CAH1389601.1]
GT27 (4): NEZAVI_ LOCUS 7496 [CAH1397713.1]; NEZAVI_ LOCUS 7499 [CAH1397716.1]; NEZAVI_ LOCUS 15062 (fragment) [CAH1407326.1]; NEZAVI_ LOCUS 12136 (fragment) [CAH1403538.1]
GT27+CBM13 (5): NEZAVI_ LOCUS 6854 [CAH1396890.1]; NEZAVI_ LOCUS 12276 [CAH1403704.1]; NEZAVI_ LOCUS 9429 [CAH1400127.1]; NEZAVI_ LOCUS 9430 [CAH1400128.1]; NEZAVI_ LOCUS 9235 [CAH1399879.1]
GT29 (1): NEZAVI_ LOCUS 9581 [CAH1400311.1]
GT31 (12): NEZAVI_ LOCUS 5789 [CAH1395528.1]; NEZAVI_ LOCUS 5024 [CAH1394544.1]; NEZAVI_ LOCUS 5007 [CAH1394522.1]; NEZAVI_ LOCUS 2092 [CAH1390988.1]; NEZAVI_ LOCUS 2169 (fragment) [CAH1391086.1]; NEZAVI_ LOCUS 2162 [CAH1391076.1]; NEZAVI_ LOCUS 15377 (fragment) [CAH1407717.1]; NEZAVI_ LOCUS 11049 [CAH1402173.1]; NEZAVI_ LOCUS 11287 (fragment) [CAH1402475.1]; NEZAVI_ LOCUS 11289 (fragment) [CAH1402477.1]; NEZAVI_ LOCUS 10064 [CAH1400930.1]; NEZAVI_ LOCUS 4358 [CAH1393736.1]
GT31+GT7 (2): NEZAVI_ LOCUS 15211 (fragment) [CAH1407512.1]; NEZAVI_ LOCUS 14207 [CAH1406218.1]
GT32 (2): NEZAVI_ LOCUS 15756 [CAH1408177.1]; NEZAVI_ LOCUS 2539 [CAH1391532.1]
GT33 (1): NEZAVI_ LOCUS 7783 [CAH1398059.1]
GT39 (2): NEZAVI_ LOCUS 4907 (fragment) [CAH1394391.1]; NEZAVI_ LOCUS 2609 [CAH1391620.1]
GT41 (1): NEZAVI_ LOCUS 5573 [CAH1395266.1]
GT43 (1): NEZAVI_ LOCUS 10212 [CAH1401126.1]
GT47 (1): NEZAVI_ LOCUS 15163 (fragment) [CAH1407448.1]
GT47+GT64 (2): NEZAVI_ LOCUS 1443 [CAH1390204.1]; NEZAVI_ LOCUS 11541 [CAH1402804.1]
GT49 (2): NEZAVI_ LOCUS 2461 [CAH1391440.1]; NEZAVI_ LOCUS 4628 (fragment) [CAH1394071.1]
GT54+CBM94 (1): NEZAVI_ LOCUS 6991 [CAH1397066.1]
GT57 (1): NEZAVI_ LOCUS 12994 [CAH1404620.1]
GT59 (1): NEZAVI_ LOCUS 3824 [CAH1393107.1]
GT61 (1): NEZAVI_ LOCUS 640 [CAH1389195.1]
GT64 (1): NEZAVI_ LOCUS 15162 (fragment) [CAH1407447.1]
GT65 (1): NEZAVI_ LOCUS 107 [CAH1388496.1]
GT66 (3): NEZAVI_ LOCUS 8155 [CAH1398527.1]; NEZAVI_ LOCUS 14177 (fragment) [CAH1406180.1]; NEZAVI_ LOCUS 9864 [CAH1400677.1]
GT68 (1): NEZAVI_ LOCUS 10734 [CAH1401783.1]
GT90 (1): NEZAVI_ LOCUS 4668 [CAH1394121.1]
GT92 (1): NEZAVI_ LOCUS 577 [CAH1389118.1]
GT98 (1): NEZAVI_ LOCUS 15267 [CAH1407580.1]
GT105 (3): NEZAVI_ LOCUS 11938 [CAH1403315.1]; NEZAVI_ LOCUS 12108 (fragment) [CAH1403505.1]; NEZAVI_ LOCUS 4103 [CAH1393428.1]
GT110 (1): NEZAVI_ LOCUS 3663 [CAH1392920.1]
GT139 (1): NEZAVI_ LOCUS 2421 [CAH1391394.1]
GTnc (2): NEZAVI_ LOCUS 5373 [CAH1395027.1]; NEZAVI_ LOCUS 6342 [CAH1396234.1]
AA1 (11): NEZAVI_ LOCUS 8606 [CAH1399081.1]; NEZAVI_ LOCUS 9230 [CAH1399874.1]; NEZAVI_ LOCUS 9733 (fragment) [CAH1400511.1]; NEZAVI_ LOCUS 9571 [CAH1400298.1]; NEZAVI_ LOCUS 9569 [CAH1400295.1]; NEZAVI_ LOCUS 9570 [CAH1400297.1]; NEZAVI_ LOCUS 9585 (fragment) [CAH1400315.1]; NEZAVI_ LOCUS 9574 [CAH1400301.1]; NEZAVI_ LOCUS 9573 [CAH1400300.1]; NEZAVI_ LOCUS 9587 [CAH1400317.1]; NEZAVI_ LOCUS 9572 [CAH1400299.1]
AA3 (35): NEZAVI_ LOCUS 5678 [CAH1395385.1]; NEZAVI_ LOCUS 5674 [CAH1395381.1]; NEZAVI_ LOCUS 5028 [CAH1394550.1]; NEZAVI_ LOCUS 5675 [CAH1395382.1]; NEZAVI_ LOCUS 556 [CAH1389092.1]; NEZAVI_ LOCUS 449 [CAH1388955.1]; NEZAVI_ LOCUS 1622 [CAH1390416.1]; NEZAVI_ LOCUS 1693 [CAH1390495.1]; NEZAVI_ LOCUS 448 [CAH1388954.1]; NEZAVI_ LOCUS 451 [CAH1388957.1]; NEZAVI_ LOCUS 1855 [CAH1390694.1]; NEZAVI_ LOCUS 450 [CAH1388956.1]; NEZAVI_ LOCUS 14680 [CAH1406833.1]; NEZAVI_ LOCUS 11523 [CAH1402783.1]; NEZAVI_ LOCUS 12604 [CAH1404138.1]; NEZAVI_ LOCUS 12603 [CAH1404137.1]; NEZAVI_ LOCUS 11843 [CAH1403195.1]; NEZAVI_ LOCUS 12605 [CAH1404139.1]; NEZAVI_ LOCUS 10275 [CAH1401201.1]; NEZAVI_ LOCUS 10495 (fragment) [CAH1401483.1]; NEZAVI_ LOCUS 11042 [CAH1402165.1]; NEZAVI_ LOCUS 11046 [CAH1402169.1]; NEZAVI_ LOCUS 11044 [CAH1402167.1]; NEZAVI_ LOCUS 10273 [CAH1401199.1]; NEZAVI_ LOCUS 9439 [CAH1400139.1]; NEZAVI_ LOCUS 11047 [CAH1402170.1]; NEZAVI_ LOCUS 11043 [CAH1402166.1]; NEZAVI_ LOCUS 4386 [CAH1393769.1]; NEZAVI_ LOCUS 4390 [CAH1393773.1]; NEZAVI_ LOCUS 3495 [CAH1392723.1]; NEZAVI_ LOCUS 4407 (fragment) [CAH1393791.1]; NEZAVI_ LOCUS 4385 [CAH1393768.1]; NEZAVI_ LOCUS 4406 (fragment) [CAH1393790.1]; NEZAVI_ LOCUS 4387 [CAH1393770.1]; NEZAVI_ LOCUS 3816 [CAH1393098.1]
AA15 (1): NEZAVI_ LOCUS 13255 [CAH1404944.1]
CBM14 (20): NEZAVI_ LOCUS 7232 [CAH1397403.1]; NEZAVI_ LOCUS 7230 [CAH1397401.1]; NEZAVI_ LOCUS 5864 [CAH1395621.1]; NEZAVI_ LOCUS 68 [CAH1388447.1]; NEZAVI_ LOCUS 88 (fragment) [CAH1388471.1]; NEZAVI_ LOCUS 146 [CAH1388547.1]; NEZAVI_ LOCUS 1258 [CAH1389986.1]; NEZAVI_ LOCUS 14024 [CAH1405973.1]; NEZAVI_ LOCUS 15406 [CAH1407764.1]; NEZAVI_ LOCUS 14022 [CAH1405971.1]; NEZAVI_ LOCUS 11967 [CAH1403352.1]; NEZAVI_ LOCUS 11971 [CAH1403356.1]; NEZAVI_ LOCUS 12318 [CAH1403761.1]; NEZAVI_ LOCUS 11969 [CAH1403354.1]; NEZAVI_ LOCUS 9475 (fragment) [CAH1400179.1]; NEZAVI_ LOCUS 9840 [CAH1400651.1]; NEZAVI_ LOCUS 10617 [CAH1401641.1]; NEZAVI_ LOCUS 2887 [CAH1391973.1]; NEZAVI_ LOCUS 2938 [CAH1392036.1]; NEZAVI_ LOCUS 4229 [CAH1393584.1]
CBM14+CBM14 (2): NEZAVI_ LOCUS 5862 [CAH1395619.1]; NEZAVI_ LOCUS 15444 [CAH1407810.1]
CBM14+CBM14+CBM14 (6): NEZAVI_ LOCUS 11744 [CAH1403071.1]; NEZAVI_ LOCUS 11745 [CAH1403072.1]; NEZAVI_ LOCUS 11742 [CAH1403069.1]; NEZAVI_ LOCUS 11746 [CAH1403073.1]; NEZAVI_ LOCUS 11749 [CAH1403077.1]; NEZAVI_ LOCUS 11743 [CAH1403070.1]
CBM14+CBM14+CBM14+CBM14+CBM14+CBM14 (1): NEZAVI_ LOCUS 6103 [CAH1395932.1]
CBM21 (1): NEZAVI_ LOCUS 9395 [CAH1400088.1]
CBM47 (2): NEZAVI_ LOCUS 5192 [CAH1394772.1]; NEZAVI_ LOCUS 6156 [CAH1396003.1]
CBM48+GH13 (1): NEZAVI_ LOCUS 15132 [CAH1407414.1]
CBM50 (1): NEZAVI_ LOCUS 1333 [CAH1390073.1]
CBM57 (1): NEZAVI_ LOCUS 12477 [CAH1403976.1]
CBMnc (1): NEZAVI_ LOCUS 2393 [CAH1391358.1]